Organism: Caenorhabditis elegans

Inferred computationally, by protein orthology, from the curated human pathway; names of forms and residue numbers follow that pathway's proteins.

Steps:

Step 1: ROBO3.1 antagonizes ROBO1/ROBO2 to allow floor plate crossing
Homologues of ROBO3.1 + Homologues of ROBO2 => ROBO2,(ROBO1):ROBO3.1
Location: plasma membrane
Where:
  Homologues of ROBO3.1 = any of zig-1, rig-6, rig-3, ncam-1, zig-11(21-1386)
  Homologues of ROBO2 = any of ROBO2 (C34F6.10), unc-40(22-1378)
  ROBO2,(ROBO1):ROBO3.1 = complex of Homologues of ROBO3.1, Homologues of ROBO2
References, PMID: 24936616, 26186094, 18466743

Members (7): C34F6.10, ncam-1, rig-3, rig-6, unc-40, zig-1, zig-11

Pathway: Regulation of commissural axon pathfinding by SLIT and ROBO
Reactome R-CEL-428542

Part of: Signaling by ROBO receptors

References, PMID: 28434801, 17029581, 28445456, 26586761, 18466743